A KEGG organism pathway
Organism: Vibrio lentus (Prokaryotes > Bacteria > other Gammaproteobacteria > Vibrio)
Projected from a reference pathway through KEGG orthologs, so not all of it need apply to this organism.

Genes
* ISX51_10475: peptidylprolyl isomerase [K03767; EC 5.2.1.8]

The pathway described above: Viral life cycle - HIV-1 - Vibrio lentus
KEGG pathway vle03250
Class: Genetic Information Processing > Information processing in viruses
